AGORA2 Campylobacter coli BFR CA 9557: Transport, extracellular
Organism: Campylobacter coli BFR CA 9557
4 reactions.

1. Benzamide diffusion extracellular to periplasm (BZAMtex)
   Benzamide [extracellular space] <=> Benzamide [periplasm]

2. cholesterol diffusion extracellular to periplasm (CHSTEROLtex)
   cholesterol [extracellular space] <=> cholesterol [periplasm]

3. Orotate diffusion extracellular to periplasm (OROTtex)
   Orotate [extracellular space] <=> Orotate [periplasm]

4. Pyridoxal 5-phosphate diffusion extracellular to periplasm (PYDX5Ptex)
   Pyridoxal 5-phosphate [extracellular space] <=> Pyridoxal 5-phosphate [periplasm]